Organism: Thermoanaerobacterium xylanolyticum LX-11. Proteins placed by automatic annotation (unreviewed entries).

Member: preQ1 synthase (EC 1.7.1.13). Genes: queF (Thexy_0771, F6BIR9)
  7-aminomethyl-7-carbaguanine + 2 NADP(+) = 7-cyano-7-carbaguanine + 2 NADPH + 3 H(+) [RHEA:13409]
Member: tRNA-guanosine(34) preQ1 transglycosylase (EC 2.4.2.29). Genes: tgt (Thexy_1429, F6BGK0)
  7-aminomethyl-7-carbaguanine + guanosine(34) in tRNA = 7-aminomethyl-7-carbaguanosine(34) in tRNA + guanine [RHEA:24104]
Member: S-adenosylmethionine:tRNA ribosyltransferase-isomerase (EC 2.4.99.17). Genes: queA (Thexy_1430, F6BGK1)
  7-aminomethyl-7-carbaguanosine(34) in tRNA + S-adenosyl-L-methionine = epoxyqueuosine(34) in tRNA + adenine + L-methionine + 2 H(+) [RHEA:32155]

Pathway: tRNA-queuosine biosynthesis (trna modification) in Thermoanaerobacterium xylanolyticum LX-11.
